Organism: Corallococcus coralloides DSM 2259. Proteins placed by automatic annotation (unreviewed entries).

Member: diacylglycerol O-acyltransferase (EC 2.3.1.20). Genes: COCOR_01083 (H8MN00)
  an acyl-CoA + a 1,2-diacyl-sn-glycerol = a triacyl-sn-glycerol + CoA [RHEA:10868]

Pathway: triacylglycerol biosynthesis (glycerolipid metabolism) in Corallococcus coralloides DSM 2259.
